Trehalose biosynthesis in Phycomyces blakesleeanus NRRL 1555(-)

Class: Glycan biosynthesis. Proteins placed by automatic annotation (unreviewed entries).

Member: trehalose-phosphatase (EC 3.1.3.12). Genes: PHYBLDRAFT_38457 (A0A162PYL7), PHYBLDRAFT_119756 (A0A162TBT3)
  alpha,alpha-trehalose 6-phosphate + H2O = alpha,alpha-trehalose + phosphate [RHEA:23420]
